Organism: Acer truncatum
Source: MapMan bin assignment (PLAZA 5.0)

Helicase activities (13):
Atru.chr1.24, Atru.chr1.25, Atru.chr11.1616, Atru.chr11.2088, Atru.chr12.1454, Atru.chr12.1785, Atru.chr13.29, Atru.chr13.30, Atru.chr13.40, Atru.chr3.40, Atru.chr3.559, Atru.chr7.2410, Atru.chr9.419

Factor (2):
Atru.chr3.1596, Atru.chr5.2612

Intron-Lariat (ILS) complex (4):
Atru.chr12.1814, Atru.chr5.949, Atru.chr6.1864_Atru.chr6.1865, Atru.chr6.914

MapMan bin: RNA processing > pre-mRNA splicing > spliceosome assembly and disassembly
Identifier: 16.2.7
Parent bin: RNA processing > pre-mRNA splicing
Child terms with annotated genes: RNA processing > pre-mRNA splicing > spliceosome assembly and disassembly > RNA helicase activities (13); RNA processing > pre-mRNA splicing > spliceosome assembly and disassembly > assembly factor (GEMIN2) (2); RNA processing > pre-mRNA splicing > spliceosome assembly and disassembly > Intron-Lariat Spliceosome (ILS) complex (4)
